Organism: Candidatus Pantoea carbekii. Proteins placed by automatic annotation (unreviewed entries).

Member: glucose-6-phosphate isomerase (EC 5.3.1.9). Genes: pgi (HHS_01200, U3U5H6)
  alpha-D-glucose 6-phosphate = beta-D-fructose 6-phosphate [RHEA:11816]
Member: triose-phosphate isomerase (EC 5.3.1.1). Genes: tpiA (HHS_01030, U3U8V0)
  D-glyceraldehyde 3-phosphate = dihydroxyacetone phosphate [RHEA:18585]
Member: phosphoenolpyruvate carboxykinase (ATP) (EC 4.1.1.49). Genes: pckA (HHS_02030, U3U920)
  oxaloacetate + ATP = phosphoenolpyruvate + ADP + CO2 [RHEA:18617]

Pathway: gluconeogenesis (carbohydrate biosynthesis) in Candidatus Pantoea carbekii.
